One subsystem of EMBL GEMs Roseomonas rosea DSM 14916, a genome-scale metabolic model of Roseomonas rosea DSM 14916: 3 reactions and 2 genes.
The model file names no subsystems; reactions are grouped by the subsystem or pathway that their identifiers have in BiGG, VMH, KEGG or MetaCyc, so a group may be only a fragment of its pathway.

1. Decaprenyl synthase, EC 2.5.1.91
   Farnesyl diphosphate + 7 Isopentenyl diphosphate => 7 Diphosphate + All trans Decaprenyl diphosphate  (cytosol)
   Genes: WP_073132284.1

2. Undecaprenyl-diphosphate synthase
   Isopentenyl diphosphate + All trans Decaprenyl diphosphate => Diphosphate + Undecaprenyl diphosphate  (cytosol)
   Genes: WP_073132284.1

3. 2C-methyl-D-erythritol 2,4 cyclodiphosphate dehydratase
   2-C-methyl-D-erythritol 2,4-cyclodiphosphate + H+ => 1-hydroxy-2-methyl-2-(E)-butenyl 4-diphosphate + H2O  (cytosol)
   Genes: WP_073138942.1

Subsystem: Polyprenyl Metabolism